Molybdopterin biosynthesis in Flavobacterium restrictum

Class: Cofactor biosynthesis. Proteins placed by automatic annotation (unreviewed entries).

Member: molybdopterin adenylyltransferase (EC 2.7.7.75). Genes: FNW21_05345 (A0A553E9F4)
  molybdopterin + ATP + H(+) = adenylyl-molybdopterin + diphosphate [RHEA:31331]
Member: molybdopterin molybdotransferase (EC 2.10.1.1). Genes: FNW21_05305 (A0A553E957)
  adenylyl-molybdopterin + molybdate = Mo-molybdopterin + AMP + H(+) [RHEA:35047]
Member: GTP 3',8-cyclase (EC 4.1.99.22). Genes: moaA (FNW21_05350, A0A553E9B7)
  GTP + AH2 + S-adenosyl-L-methionine = (8S)-3',8-cyclo-7,8-dihydroguanosine 5'-triphosphate + 5'-deoxyadenosine + L-methionine + A + H(+) [RHEA:49576]
